L-phenylalanine biosynthesis in Xenorhabdus kozodoii

Class: Amino-acid biosynthesis. Proteins placed by automatic annotation (unreviewed entries).

Sub-pathway: phenylpyruvate from prephenate
Step 1 of 1: prephenate dehydratase (EC 4.2.1.51); chorismate mutase (EC 5.4.99.5). Genes: Xkoz_01407 (A0A2D0LEQ2)
  prephenate + H(+) = 3-phenylpyruvate + CO2 + H2O [RHEA:21648]
  chorismate = prephenate [RHEA:13897]
